Clusters of the STRING functional association network
Organism: Coffea canephora

Annexin, and EXPERA domain: A0A068TXQ7, A0A068TYK7, A0A068TYQ4, A0A068UTD9, A0A068UU72, A0A068UW01, A0A068V8Q3, A0A068VAQ6, A0A068VB16, A0A068VBG5, A0A068VDC1, A0A068VE10, A0A068VE62, A0A068VGL4, A0A068VN71
Annexin: A0A068V8Q3, A0A068VAQ6, A0A068VBG5, A0A068VE10, A0A068VE62, A0A068VGL4, A0A068VN71
Mixed, incl. Probable calcium-binding protein CML48/49/50, and Calcium-dependent cysteine-type endopeptidase activity: A0A068TZI8, A0A068U741, A0A068UA39, A0A068UFD0, A0A068UYA6, A0A068UYH2, A0A068V0U9, A0A068V1W8, A0A068VCY9, A0A068VE36
Probable calcium-binding protein CML48/49/50, and Calcium-dependent cysteine-type endopeptidase activity: A0A068UA39, A0A068UFD0, A0A068V0U9, A0A068V1W8, A0A068VCY9
Mixed, incl. Tetratricopeptide repeat, and Pentatricopeptide repeat-containing protein DG1/EMB2279-like: A0A068TQB7, A0A068TVT2, A0A068U7G4, A0A068U998, A0A068UWG3
MAPK cascade: A0A068TPB6, A0A068TRT7, A0A068TSI5, A0A068U3Y4, A0A068U5P5, A0A068U693, A0A068U8X3, A0A068UBR9, A0A068UC05, A0A068UHU9, A0A068UK85, A0A068UUG5, A0A068UUP6, A0A068UX03, A0A068UYX2, A0A068VBY1, A0A068VF28, A0A068VHF2, A0A068VIE0, A0A068VJN0
Mixed, incl. poly(A)-specific ribonuclease activity, and Lipoxygenase pathway: A0A068TQA2, A0A068TQC0, A0A068TQL9, A0A068TRM5, A0A068U419, A0A068UBZ7, A0A068UGR3, A0A068UIZ0, A0A068UQ39, A0A068UTX0, A0A068UZ58, A0A068UZK7, A0A068VJV2
poly(A)-specific ribonuclease activity, and E+ motif: A0A068TQA2, A0A068TQC0, A0A068U419, A0A068UBZ7, A0A068UQ39, A0A068UTX0, A0A068UZK7, A0A068VJV2
Mixed, incl. Lipase 3 N-terminal region, and Galactolipase activity: A0A068TR85, A0A068TRG5, A0A068TS81, A0A068UIJ3, A0A068UJ91, A0A068V2M1
Mixed, incl. Tetraspani, plant, and Triacylglycerol lipase OBL1-like: A0A068TNJ0, A0A068U2W1, A0A068UGY7, A0A068UJ86, A0A068UZG0
Mixed, incl. Telomere Extension By Telomerase, and Peptidyl-lysine monomethylation: A0A068TP62, A0A068TV67, A0A068TZ91, A0A068U0A3, A0A068U2P3, A0A068U488, A0A068U5V8, A0A068UBC2, A0A068UBL0, A0A068UC88, A0A068UG36, A0A068UHZ6, A0A068UM43, A0A068UMQ0, A0A068UMS2, A0A068UNX1, A0A068UQT1, A0A068USQ3, A0A068UV96, A0A068UVC3, A0A068V2E8, A0A068V3A9, A0A068V3G0, A0A068V448, A0A068V4K7, A0A068V6M6, A0A068V7Z3, A0A068V8R9, A0A068V8X7, A0A068VCH2, A0A068VGD6, A0A068VGE0, A0A068VH30, A0A068VH69, A0A068VHF9
Peptidyl-lysine monomethylation, and Telomere Extension By Telomerase: A0A068U0A3, A0A068UBL0, A0A068UMQ0, A0A068UMS2, A0A068UV96, A0A068V3A9, A0A068V3G0, A0A068V4K7, A0A068V6M6, A0A068V7Z3, A0A068V8R9, A0A068VCH2, A0A068VGD6, A0A068VH30, A0A068VH69
Peptidyl-lysine monomethylation, and 3-5 exonuclease: A0A068U0A3, A0A068UBL0, A0A068UMQ0, A0A068UMS2, A0A068V4K7, A0A068V6M6, A0A068V7Z3, A0A068V8R9, A0A068VCH2, A0A068VGD6
Peptidyl-lysine monomethylation, and Cobalamin (Cbl, vitamin B12) transport and metabolism: A0A068UMQ0, A0A068UMS2, A0A068V7Z3, A0A068V8R9, A0A068VCH2
Telomere Extension By Telomerase: A0A068UV96, A0A068V3A9, A0A068V3G0, A0A068VH30, A0A068VH69
MAP kinase activity, and MAP2K and MAPK activation: A0A068TPB6, A0A068U3Y4, A0A068U693, A0A068UBR9, A0A068UHU9, A0A068UK85, A0A068UUG5, A0A068UYX2, A0A068VF28, A0A068VIE0, A0A068VJN0
Mixed, incl. Histidine triad (HIT) protein, and Transcriptional Coactivator p15 (PC4): A0A068TP62, A0A068TV67, A0A068U5V8, A0A068UG36, A0A068UHZ6, A0A068UM43, A0A068UNX1, A0A068UQT1, A0A068USQ3, A0A068UVC3, A0A068V2E8, A0A068VGE0, A0A068VHF9
Histidine triad (HIT) protein, and RNA Polymerase I Transcription Initiation: A0A068U5V8, A0A068UG36, A0A068UNX1, A0A068UQT1, A0A068USQ3, A0A068VGE0
Mixed, incl. Protein egg apparatus-1, and protein-N-terminal asparagine amidohydrolase activity: A0A068TS37, A0A068TVM9, A0A068TW20, A0A068TWN0, A0A068TYN6, A0A068U204, A0A068UDW4, A0A068UJC8, A0A068UMW5, A0A068URI0, A0A068UV43, A0A068V0J3, A0A068V0M8, A0A068V1A8, A0A068V5M5
Mixed, incl. Zinc finger, UBR-type, and Endoplasmic reticulum calcium ion homeostasis: A0A068U204, A0A068UDW4, A0A068UMW5, A0A068URI0, A0A068V1A8, A0A068V5M5
protein-N-terminal asparagine amidohydrolase activity, and Protein egg apparatus-1: A0A068TW20, A0A068TYN6, A0A068UJC8, A0A068V0J3, A0A068V0M8
Zinc finger, RING-type, and Peptidase S8, subtilisin, Ser-active site: A0A068TLY7, A0A068TMN3, A0A068TMS5, A0A068TN72, A0A068TP49, A0A068TQZ8, A0A068TRB9, A0A068TSS7, A0A068TUB3, A0A068TYR2, A0A068TZP3, A0A068U0T1, A0A068U139, A0A068U1N3, A0A068U452, A0A068U475, A0A068U4Q0, A0A068U4U9, A0A068U663, A0A068U6E0, A0A068U825, A0A068UBU5, A0A068UCD0, A0A068UCI4, A0A068UDR2, A0A068UET9, A0A068UF71, A0A068UFF5, A0A068UFI0, A0A068UFN8, A0A068UFV6, A0A068UI78, A0A068UKE1, A0A068UKM5, A0A068UL37, A0A068UM57, A0A068UMZ3, A0A068UN90, A0A068UPU5, A0A068UQH9, A0A068UQZ0, A0A068UUS4, A0A068UVQ4, A0A068V4H5, A0A068V4T6, A0A068V4W0, A0A068V4W3, A0A068V596, A0A068V9Z9, A0A068VC43, A0A068VCL4, A0A068VEJ6, A0A068VFR5, A0A068VGY4, A0A068VKQ5, A0A068VL50
Mixed, incl. Peptidase S8, subtilisin, Ser-active site, and Zinc-ribbon: A0A068TMN3, A0A068TMS5, A0A068TP49, A0A068TQZ8, A0A068TRB9, A0A068TUB3, A0A068TZP3, A0A068U0T1, A0A068U139, A0A068U452, A0A068U475, A0A068U4Q0, A0A068U4U9, A0A068U663, A0A068U6E0, A0A068U825, A0A068UCD0, A0A068UCI4, A0A068UDR2, A0A068UET9, A0A068UF71, A0A068UFF5, A0A068UFI0, A0A068UFV6, A0A068UI78, A0A068UKE1, A0A068UKM5, A0A068UM57, A0A068UPU5, A0A068UQH9, A0A068UQZ0, A0A068UVQ4, A0A068V4H5, A0A068V4T6, A0A068V4W0, A0A068V4W3, A0A068V596, A0A068V9Z9, A0A068VC43, A0A068VCL4, A0A068VEJ6, A0A068VFR5, A0A068VGY4, A0A068VKQ5, A0A068VL50
Mixed, incl. Cucumisin-like catalytic domain, and Zinc-ribbon: A0A068TMN3, A0A068TP49, A0A068TQZ8, A0A068TRB9, A0A068TUB3, A0A068TZP3, A0A068U0T1, A0A068U139, A0A068U452, A0A068U475, A0A068U4Q0, A0A068U825, A0A068UCD0, A0A068UCI4, A0A068UDR2, A0A068UET9, A0A068UF71, A0A068UFI0, A0A068UFV6, A0A068UI78, A0A068UKE1, A0A068UKM5, A0A068UM57, A0A068UPU5, A0A068V4H5, A0A068V4T6, A0A068V4W0, A0A068V596, A0A068V9Z9, A0A068VC43, A0A068VCL4, A0A068VGY4
Mixed, incl. Cucumisin-like catalytic domain, and Glycosyl hydrolase family 100: A0A068TMN3, A0A068TP49, A0A068TQZ8, A0A068TRB9, A0A068TUB3, A0A068TZP3, A0A068U0T1, A0A068U452, A0A068U475, A0A068U4Q0, A0A068UCD0, A0A068UCI4, A0A068UET9, A0A068UF71, A0A068UFI0, A0A068UFV6, A0A068UI78, A0A068UKE1, A0A068UPU5, A0A068V4H5, A0A068V4T6, A0A068V4W0, A0A068V596, A0A068V9Z9, A0A068VC43, A0A068VCL4, A0A068VGY4
Mixed, incl. Cucumisin-like catalytic domain, and Zinc finger, RING-CH-type: A0A068TMN3, A0A068TP49, A0A068TQZ8, A0A068TUB3, A0A068TZP3, A0A068U0T1, A0A068U452, A0A068U475, A0A068U4Q0, A0A068UCI4, A0A068UET9, A0A068UF71, A0A068UFV6, A0A068UI78, A0A068UKE1, A0A068V4H5, A0A068V4W0, A0A068V596, A0A068V9Z9, A0A068VC43
Mixed, incl. Cucumisin-like catalytic domain, and Glycosyl hydrolase family 100: A0A068TP49, A0A068TUB3, A0A068TZP3, A0A068U0T1, A0A068U475, A0A068UCI4, A0A068UET9, A0A068UF71, A0A068UFV6, A0A068UI78, A0A068UKE1, A0A068V4W0, A0A068V596, A0A068VC43
Mixed, incl. Peptidase S8, subtilisin, His-active site, and E3 ubiquitin-protein ligase RING1-like: A0A068TP49, A0A068U0T1, A0A068U475, A0A068UF71, A0A068UFV6, A0A068UKE1, A0A068V4W0, A0A068V596
E3 ubiquitin-protein ligase MBR1/2-like, and Zinc finger, RING-type: A0A068TMN3, A0A068TQZ8, A0A068U452, A0A068U4Q0, A0A068V4H5, A0A068V9Z9
Mixed, incl. Peptidase S8, subtilisin, His-active site, and Glycosyl hydrolase family 100: A0A068TRB9, A0A068UCD0, A0A068UFI0, A0A068UPU5, A0A068V4T6, A0A068VCL4
Mixed, incl. Signaling by ALK, and Peptidase M50: A0A068TMS5, A0A068U4U9, A0A068U6E0, A0A068UFF5, A0A068UQH9, A0A068UQZ0, A0A068UVQ4, A0A068V4W3, A0A068VEJ6, A0A068VKQ5, A0A068VL50
Signaling by ALK, and Peptidase M50: A0A068U4U9, A0A068UFF5, A0A068UQH9, A0A068VKQ5, A0A068VL50
Mixed, incl. E3 ubiquitin-protein ligase MBR1/2-like, and RING-H2 finger protein ATL20-22-like: A0A068TLY7, A0A068TN72, A0A068TSS7, A0A068TYR2, A0A068U1N3, A0A068UBU5, A0A068UL37, A0A068UMZ3, A0A068UN90, A0A068UUS4
Mixed, incl. RING-H2 finger protein ATL20-22-like, and E3 ubiquitin-protein ligase RING1-like: A0A068TN72, A0A068TSS7, A0A068TYR2, A0A068UN90, A0A068UUS4
E3 ubiquitin-protein ligase MBR1/2-like, and Protein of unknown function DUF1635: A0A068TLY7, A0A068U1N3, A0A068UBU5, A0A068UL37, A0A068UMZ3
Sinapyl alcohol dehydrogenase activity, and Hydrogen peroxide: A0A068TVG6, A0A068TZX3, A0A068U1W8, A0A068U1X1, A0A068UKW9, A0A068UXD1
Mixed, incl. Protein storage vacuole membrane, and RING-H2 finger protein ATL10/ATL75-79-like: A0A068TQI2, A0A068U1F4, A0A068U6Q7, A0A068V065, A0A068VIN7
Mitogen-activated protein (MAP) kinase, conserved site, and Signal transduction by L1: A0A068TPB6, A0A068U693, A0A068UHU9, A0A068UK85, A0A068VF28, A0A068VIE0
Mixed, incl. Carbonate dehydratase activity, and 25S rRNA (uridine-N(3))-methyltransferase BMT5-like: A0A068TPG5, A0A068TPU5, A0A068TSL5, A0A068TT22, A0A068TVW4, A0A068TY80, A0A068U071, A0A068U0R6, A0A068U621, A0A068U7S3, A0A068UDI5, A0A068UDP5, A0A068UF11, A0A068UIS6, A0A068UPB3, A0A068UQC1, A0A068UVA1, A0A068UYR2, A0A068V067, A0A068V0Z9, A0A068V402, A0A068V431, A0A068V4R5, A0A068V5Y2, A0A068VE04
Carbonate dehydratase activity, and 25S rRNA (uridine-N(3))-methyltransferase BMT5-like: A0A068TPG5, A0A068TPU5, A0A068TSL5, A0A068TT22, A0A068TVW4, A0A068U071, A0A068U0R6, A0A068U621, A0A068U7S3, A0A068UF11, A0A068UPB3, A0A068UQC1, A0A068UVA1, A0A068UYR2, A0A068V067, A0A068V0Z9, A0A068V402, A0A068V431, A0A068V4R5, A0A068V5Y2
